Pathway: Alanine, aspartate and glutamate metabolism - Providencia rustigianii
KEGG pathway prj00250
Organism: Providencia rustigianii (Prokaryotes > Bacteria > Enterobacteria > Providencia)
The steps and any description are KEGG's general ones. This genome's genes are matched to them by orthology.
Class: Metabolism > Amino acid metabolism

GABA (gamma-Aminobutyrate) shunt (module M00027, partly present):
Step 1: L-Glutamate => 4-Aminobutanoate. L-Glutamate <=> 4-Aminobutanoate + CO2 (R00261, EC 4.1.1.15). Catalysed by glutamate decarboxylase: gadB (NCTC6933_03859).
Step 2: 4-Aminobutanoate <=> Succinate semialdehyde. Reaction R01648 or R10178. No gene is listed for this step.
Step 3: Succinate semialdehyde => Succinate. Succinate semialdehyde + NAD+ + H2O <=> Succinate + NADH + H+ (R00713, EC 1.2.1.16). Catalysed by succinate-semialdehyde dehydrogenase / glutarate-semialdehyde dehydrogenase: gabD (NCTC6933_00878). Alternatively: Succinate semialdehyde + NADP+ + H2O <=> Succinate + NADPH + H+ (R00714, EC 1.2.1.16, 1.2.1.79). Catalysed by succinate-semialdehyde dehydrogenase / glutarate-semialdehyde dehydrogenase: gabD.

Further reactions:
* L-Glutamate <=> Ammonia + 2-Oxoglutarate. L-Glutamate + NADP+ + H2O <=> 2-Oxoglutarate + Ammonia + NADPH + H+ (R00248, EC 1.4.1.13, 1.4.1.4). Catalysed by glutamate dehydrogenase (NADP+): gdhA (NCTC6933_00109); glutamate synthase (NADPH) small chain: gltD (NCTC6933_03311).
* L-Glutamine + 2-Oxoglutarate => L-Glutamate. 2 L-Glutamate + NADP+ <=> L-Glutamine + 2-Oxoglutarate + NADPH + H+ (R00114, EC 1.4.1.13). Catalysed by glutamate synthase (NADPH) small chain: gltD.
* L-Glutamate => L-Glutamine. ATP + L-Glutamate + Ammonia <=> ADP + Orthophosphate + L-Glutamine (R00253, EC 6.3.1.2). Catalysed by glutamine synthetase: glnA (NCTC6933_00342).
* L-Glutamine => Ammonia + L-Glutamate. L-Glutamine + H2O <=> L-Glutamate + Ammonia (R00256, EC 3.5.1.2, 6.3.5.5). Catalysed by glutaminase: glsA (NCTC6933_00941); carbamoyl-phosphate synthase large subunit: carB (NCTC6933_00750); carbamoyl-phosphate synthase small subunit: carA (NCTC6933_00749).
* L-Glutamine => Carbamoyl phosphate. 2 ATP + L-Glutamine + HCO3- + H2O <=> 2 ADP + Orthophosphate + L-Glutamate + Carbamoyl phosphate (R00575, EC 6.3.5.5). Catalysed by carbamoyl-phosphate synthase large subunit: carB; carbamoyl-phosphate synthase small subunit: carA.
* L-Glutamine => D-Glucosamine 6-phosphate. L-Glutamine + D-Fructose 6-phosphate <=> L-Glutamate + D-Glucosamine 6-phosphate (R00768, EC 2.6.1.16). Catalysed by glutamine---fructose-6-phosphate transaminase (isomerizing): glmS (NCTC6933_00035).
* L-Glutamine => 5-Phosphoribosylamine. 5-Phosphoribosylamine + Diphosphate + L-Glutamate <=> L-Glutamine + 5-Phospho-alpha-D-ribose 1-diphosphate + H2O (R01072, EC 2.4.2.14). Catalysed by amidophosphoribosyltransferase: purF (NCTC6933_02359).
* (S)-1-Pyrroline-5-carboxylate <=> L-Glutamate. (S)-1-Pyrroline-5-carboxylate + NAD+ + 2 H2O <=> L-Glutamate + NADH + H+ (R00707, EC 1.2.1.88). Catalysed by RHH-type transcriptional regulator, proline utilization regulon repressor / proline dehydrogenase / delta 1-pyrroline-5-carboxylate dehydrogenase: putA (NCTC6933_01453).
* (S)-1-Pyrroline-5-carboxylate <=> L-Glutamate. (S)-1-Pyrroline-5-carboxylate + NADP+ + 2 H2O <=> L-Glutamate + NADPH + H+ (R00708, EC 1.2.1.88). Catalysed by RHH-type transcriptional regulator, proline utilization regulon repressor / proline dehydrogenase / delta 1-pyrroline-5-carboxylate dehydrogenase: putA.
* L-Alanine <=> Pyruvate. L-Alanine + 2-Oxoglutarate <=> Pyruvate + L-Glutamate (R00258, EC 2.6.1.2). Catalysed by alanine-synthesizing transaminase: NCTC6933_02342.
* L-Aspartate <=> Oxaloacetate. L-Aspartate + 2-Oxoglutarate <=> Oxaloacetate + L-Glutamate (R00355, EC 2.6.1.1). Catalysed by aspartate aminotransferase: aspC_2 (NCTC6933_01341).
* L-Aspartate => Oxaloacetate. L-Aspartate + H2O + Oxygen <=> Oxaloacetate + Ammonia + Hydrogen peroxide (R00357, EC 1.4.3.16). Catalysed by L-aspartate oxidase: nadB (NCTC6933_02560).
* L-Aspartate => L-Asparagine. ATP + L-Aspartate + Ammonia <=> AMP + Diphosphate + L-Asparagine (R00483, EC 6.3.1.1). Catalysed by aspartate--ammonia ligase: asnA (NCTC6933_00050).
* L-Asparagine => L-Aspartate. L-Asparagine + H2O <=> L-Aspartate + Ammonia (R00485, EC 3.5.1.1). Catalysed by L-asparaginase: ansB (NCTC6933_01302), ansA (NCTC6933_02038); L-asparaginase / beta-aspartyl-peptidase: iaaA (NCTC6933_02676).
* L-Aspartate => Fumarate. L-Aspartate <=> Fumarate + Ammonia (R00490, EC 4.3.1.1). Catalysed by aspartate ammonia-lyase: aspA (NCTC6933_03438).
* L-Aspartate <=> D-Aspartate (R00491, EC 5.1.1.13). Catalysed by aspartate racemase: NCTC6933_00157.
* L-Aspartate => N6-(1,2-Dicarboxyethyl)-AMP. GTP + IMP + L-Aspartate <=> GDP + Orthophosphate + N6-(1,2-Dicarboxyethyl)-AMP (R01135, EC 6.3.4.4). Catalysed by adenylosuccinate synthase: purA (NCTC6933_03688).
* N6-(1,2-Dicarboxyethyl)-AMP => Fumarate. N6-(1,2-Dicarboxyethyl)-AMP <=> Fumarate + AMP (R01083, EC 4.3.2.2). Catalysed by adenylosuccinate lyase: purB_1 (NCTC6933_02174), purB_2 (NCTC6933_03459).
* L-Aspartate => N-Carbamoyl-L-aspartate. Carbamoyl phosphate + L-Aspartate <=> Orthophosphate + N-Carbamoyl-L-aspartate (R01397, EC 2.1.3.2). Catalysed by aspartate carbamoyltransferase catalytic subunit: pyrB (NCTC6933_03597); aspartate carbamoyltransferase regulatory subunit: pyrI_2 (NCTC6933_03599).
* L-Aspartate => N-(L-Arginino)succinate. ATP + L-Citrulline + L-Aspartate <=> AMP + Diphosphate + N-(L-Arginino)succinate (R01954, EC 6.3.4.5). Catalysed by argininosuccinate synthase: argG (NCTC6933_03854).
* N-(L-Arginino)succinate => Fumarate. N-(L-Arginino)succinate <=> Fumarate + L-Arginine (R01086, EC 4.3.2.1). Catalysed by argininosuccinate lyase: argH_1 (NCTC6933_03852).
